Organism: Aeromonas simiae. Proteins placed by automatic annotation (unreviewed entries).

Sub-pathway: protoheme from protoporphyrin-IX
Step 1 of 1: protoporphyrin ferrochelatase (EC 4.98.1.1); coproporphyrin ferrochelatase (EC 4.99.1.9). Genes: hemH (FE240_10385, A0A5J6WYA5)
  heme b + 2 H(+) = protoporphyrin IX + Fe(2+) [RHEA:22584]
  Fe-coproporphyrin III + 2 H(+) = coproporphyrin III + Fe(2+) [RHEA:49572]

Not placed at a step:
Other members. Genes: FE240_00115 (A0A5J6WQZ7)

Pathway: protoheme biosynthesis (porphyrin-containing compound metabolism) in Aeromonas simiae.
